One subsystem of EMBL GEMs Desulfomonile tiedjei DSM 6799, a genome-scale metabolic model of Desulfomonile tiedjei DSM 6799: 3 reactions and 3 genes.
The model file names no subsystems; reactions are grouped by the subsystem or pathway that their identifiers have in BiGG, VMH, KEGG or MetaCyc, so a group may be only a fragment of its pathway.

1. Adenylate kinase (Inorganic triphosphate), EC 2.7.4.3
   AMP + Inorganic triphosphate <-> ADP + Diphosphate  (cytosol)
   Genes: WP_014812972.1

2. CMP deaminase, EC 3.5.4.12
   CMP + H+ + H2O -> Ammonium + UMP  (cytosol)
   Genes: WP_014811824.1

3. CTP synthase  NH3, EC 6.3.4.2
   ATP + Ammonium + UTP -> ADP + CTP + 2 H+ + Phosphate  (cytosol)
   Genes: WP_014813208.1

Subsystem: Nucleotide Metabolism